axonal neuropathy
Mus musculus, Rat Genome Database disease ontology annotations

Identifier: DOID:7319
Parent terms: is a neuropathy
Child terms with annotated genes: Giant Axonal Neuropathy (2); Autosomal Recessive Spinocerebellar Ataxia with Axonal Neuropathy (4); DEVELOPMENTAL DELAY, IMPAIRED GROWTH, DYSMORPHIC FACIES, AND AXONAL NEUROPATHY (2)
Evidence codes: ISO sequence orthology

Genes annotated directly (33):
- Aars1 (alanyl-tRNA synthetase 1): ISO from ClinVar PMID:27993330
- Abca4 (ATP-binding cassette, sub-family A member 4): ISO from ClinVar PMID:11017087
- Alg2 (ALG2 alpha-1,3/1,6-mannosyltransferase): ISO from ClinVar PMID:25741868
- Ap4m1 (adaptor-related protein complex AP-4, mu 1): ISO from ClinVar PMID:17576681
- Bicd2 (BICD cargo adaptor 2): ISO from ClinVar PMID:25741868
- Cftr (CF transmembrane conductance regulator): ISO from ClinVar PMID:11186891
- Dhdds (dehydrodolichyl diphosphate synthase): ISO from ClinVar PMID:25741868
- Dnmt1 (DNA methyltransferase 1): ISO from ClinVar PMID:17576681
- Fbln5 (fibulin 5): ISO from ClinVar PMID:25741868
- Gars1 (glycyl-tRNA synthetase 1): ISO from ClinVar PMID:25741868
- Gjb1 (gap junction protein, beta 1): ISO from ClinVar PMID:10093067
- Hadha (hydroxyacyl-CoA dehydrogenase trifunctional multienzyme complex subunit alpha): ISO from ClinVar PMID:10352164
- Hint1 (histidine triad nucleotide binding protein 1): ISO from ClinVar
- Ighmbp2 (immunoglobulin mu DNA binding protein 2): ISO from ClinVar PMID:25741868
- Kif1a (kinesin family member 1A): ISO from ClinVar PMID:21376300; ISO from ClinVar PMID:25265257
- Lama2 (laminin, alpha 2): ISO from ClinVar PMID:25741868
- Mfn2 (mitofusin 2): ISO from ClinVar PMID:15549395
- mt-Atp6 (ATP synthase 6, mitochondrial): ISO from ClinVar PMID:16217706
- mt-Nd1 (NADH dehydrogenase 1, mitochondrial): ISO from ClinVar PMID:23246842
- Myh14 (myosin, heavy polypeptide 14): ISO from ClinVar PMID:25741868
- Ndufs1 (NADH:ubiquinone oxidoreductase core subunit S1): ISO from ClinVar PMID:25741868
- Pus7 (pseudouridylate synthase 7): ISO from ClinVar PMID:25741868
- Rcc1 (regulator of chromosome condensation 1): ISO from ClinVar PMID:25741868
- Scn11a (sodium channel, voltage-gated, type XI, alpha): ISO from ClinVar PMID:25741868
- Sh3bp4 (SH3-domain binding protein 4): ISO from ClinVar PMID:25741868
- Slc22a5 (solute carrier family 22 (organic cation transporter), member 5): ISO from ClinVar PMID:21864509
- Spg11 (SPG11, spatacsin vesicle trafficking associated): ISO from ClinVar PMID:17322883
- Syne1 (spectrin repeat containing, nuclear envelope 1): ISO from ClinVar PMID:25741868
- Syt2 (synaptotagmin II): ISO from ClinVar PMID:25741868
- Tardbp (TAR DNA binding protein): ISO from ClinVar PMID:18802454
- Tdrkh (tudor and KH domain containing protein): ISO from ClinVar
- Trim2 (tripartite motif-containing 2): ISO from ClinVar
- Trpv4 (transient receptor potential cation channel, subfamily V, member 4): ISO from ClinVar PMID:19232556

Further genes annotated to more specific terms (7):
Coa7, Dcaf8, Gan, Morc2a, Nkap, Setx, Tdp1
